Folate biosynthesis in Francisella tularensis sub tularensis SCHU S4

Genome GCF_000008985.1 (Gammaproteobacteria); 6 of 9 orthologous groups present.

- FolE, GTP cyclohydrolase I (COG0302; EC 3.5.4.16): FTT_RS04930 (WP_003016388.1, 206 aa)
  GTP + H2O = 7,8-dihydroneopterin 3'-triphosphate + formate + H(+)
- FolB, Dihydroneopterin aldolase (COG1539; EC 4.1.2.25): FTT_RS04885 (WP_003020990.1, 117 aa)
  7,8-dihydroneopterin = 6-hydroxymethyl-7,8-dihydropterin + glycolaldehyde
- FolK, 7,8-dihydro-6-hydroxymethylpterin-pyrophosphokinase (COG0801; EC 2.7.6.3): FTT_RS04880 (WP_003020987.1, 421 aa)
  6-hydroxymethyl-7,8-dihydropterin + ATP = (7,8-dihydropterin-6-yl)methyl diphosphate + AMP + H(+)
- FolP, Dihydropteroate synthase (COG0294; EC 2.5.1.15): FTT_RS04880 (WP_003020987.1, 421 aa)
  (7,8-dihydropterin-6-yl)methyl diphosphate + 4-aminobenzoate = 7,8-dihydropteroate + diphosphate
- FolC, Folylpolyglutamate synthase/Dihydrofolate synthase (COG0285; EC 6.3.2.12;EC 6.3.2.17): FTT_RS01925 (WP_003020032.1, 393 aa)
  7,8-dihydropteroate + L-glutamate + ATP = 7,8-dihydrofolate + ADP + phosphate + H(+); (6S)-5,6,7,8-tetrahydrofolyl-(gamma-L-Glu)(n) + L-glutamate + ATP = (6S)-5,6,7,8-tetrahydrofolyl-(gamma-L-Glu)(n+1) + ADP + phosphate + H(+)
- FolA, Dihydrofolate reductase (COG0262; EC 1.5.1.3): FTT_RS01615 (WP_003021618.1, 180 aa)
  (6S)-5,6,7,8-tetrahydrofolate + NADP(+) = 7,8-dihydrofolate + NADPH + H(+)
Not found in this genome: FolE2 (COG1469), NIF3 (COG0327), PhoA (COG1785)
